Pyridoxal phosphate biosynthesis in Aurantiacibacter gangjinensis JCM 15420

Genome GCF_001886695.1 (Alphaproteobacteria); 4 of 8 orthologous groups present.

- dxs, Deoxyxylulose-5-phosphate synthase (COG1154; EC 2.2.1.7): BMF35_RS02775 (WP_047006820.1, 648 aa)
- pdxA, 4-hydroxy-L-threonine phosphate dehydrogenase PdxA (COG1995; EC 1.1.1.262): BMF35_RS00065 (WP_047006166.1, 336 aa)
- pdxJ, Pyridoxine 5'-phosphate synthase PdxJ (COG0854; EC 2.6.99.2): BMF35_RS06850 (WP_047007446.1, 246 aa)
- pdxH, Pyridoxine/pyridoxamine 5'-phosphate oxidase (COG0259; EC 1.4.3.5): BMF35_RS03665 (WP_047007578.1, 204 aa)
Not found in this genome: PdxB (COG1052), pdxK (COG2240), SNZ1 (COG0214), SNZ2 (COG0311)
